Regulon: Glyma.07G242000 targets
Species: Glycine max
Database: PlantRegMap
Method: promoter motif matches that lie in conserved elements or pass the FunTFBS conservation filter

Targets with a functional binding site (FunTFBS) (132):
Glyma.17G214900, Glyma.12G216100, Glyma.04G185500, Glyma.06G097400, Glyma.14G034800, Glyma.15G045600, Glyma.04G067900, Glyma.16G021200, Glyma.08G320900, Glyma.18G124800, Glyma.01G197900, Glyma.04G020600, Glyma.02G132500, Glyma.04G085500, Glyma.07G241400, Glyma.20G244700, Glyma.13G300000, Glyma.08G042700, Glyma.08G087300, Glyma.20G195900, Glyma.14G059000, Glyma.12G184800, Glyma.13G356800, Glyma.15G226000, Glyma.16G130700,
Glyma.08G174100, Glyma.11G211300, Glyma.19G222300, Glyma.08G141100, Glyma.06G155500, Glyma.02G214300, Glyma.16G178000, Glyma.06G020700, Glyma.17G125000, Glyma.05G105800, Glyma.03G195300, Glyma.04G251300, Glyma.12G209100, Glyma.02G081400, Glyma.11G090800, Glyma.04G247000, Glyma.11G043700, Glyma.18G121800, Glyma.15G199800, Glyma.16G109900, Glyma.18G098200, Glyma.08G069500, Glyma.14G156300, Glyma.05G184200, Glyma.09G231400,
Glyma.20G125500, Glyma.04G194800, Glyma.01G067000, Glyma.10G259000, Glyma.03G188500, Glyma.20G132100, Glyma.13G292200, Glyma.08G306600, Glyma.07G212400, Glyma.11G139500, Glyma.17G143000, Glyma.13G333400, Glyma.19G188700, Glyma.05G180300, Glyma.06G209000, Glyma.07G236000, Glyma.01G196000, Glyma.06G069600, Glyma.19G195800, Glyma.13G035100, Glyma.01G239000, Glyma.06G284000, Glyma.19G194900, Glyma.01G105400, Glyma.15G082900,
Glyma.02G158200, Glyma.07G192500, Glyma.16G039800, Glyma.19G046300, Glyma.13G202600, Glyma.04G101000, Glyma.05G102100, Glyma.11G085300, Glyma.13G363300, Glyma.20G052500, Glyma.13G254500, Glyma.01G154000, Glyma.02G123700, Glyma.19G201900, Glyma.01G077800, Glyma.17G215000, Glyma.04G009400, Glyma.14G192100, Glyma.15G064900, Glyma.17G128900, Glyma.10G171300, Glyma.13G052700, Glyma.09G191300, Glyma.02G225300, Glyma.02G084600,
Glyma.10G097500, Glyma.17G102600, Glyma.10G055600, Glyma.07G064700, Glyma.18G206900, Glyma.03G073200, Glyma.09G254400, Glyma.15G222300, Glyma.03G225300, Glyma.19G201400, Glyma.13G105900, Glyma.20G007500, Glyma.14G075800, Glyma.17G098200, Glyma.13G292600, Glyma.05G028600, Glyma.14G124200, Glyma.08G365100, Glyma.12G005200, Glyma.13G137200, Glyma.10G224500, Glyma.12G185400, Glyma.02G257400, Glyma.10G213600, Glyma.16G031300,
Glyma.16G076800, Glyma.17G249900, Glyma.10G072000, Glyma.17G155400, Glyma.11G218000, Glyma.U038600, Glyma.09G205800

Targets with a motif in a conserved element (634):
Glyma.01G010300, Glyma.01G016200, Glyma.01G016300, Glyma.01G039100, Glyma.01G045100, Glyma.01G050400, Glyma.01G072600, Glyma.01G086100, Glyma.01G108000, Glyma.01G113900, Glyma.01G125900, Glyma.01G133300, Glyma.01G139400, Glyma.01G139500, Glyma.01G149500, Glyma.01G163500, Glyma.01G173200, Glyma.01G175900, Glyma.01G180400, Glyma.01G191300, Glyma.01G203600, Glyma.01G207900, Glyma.01G234300, Glyma.01G245000, Glyma.02G001500,
Glyma.02G001800, Glyma.02G009100, Glyma.02G014000, Glyma.02G016500, Glyma.02G018000, Glyma.02G034200, Glyma.02G043600, Glyma.02G047100, Glyma.02G072600, Glyma.02G073900, Glyma.02G082400, Glyma.02G082500, Glyma.02G085500, Glyma.02G107700, Glyma.02G109200, Glyma.02G118500, Glyma.02G132400, Glyma.02G140700, Glyma.02G142600, Glyma.02G146900, Glyma.02G147900, Glyma.02G149600, Glyma.02G153600, Glyma.02G176400, Glyma.02G198400,
Glyma.02G205900, Glyma.02G206100, Glyma.02G211900, Glyma.02G218300, Glyma.02G242100, Glyma.02G260800, Glyma.02G277300, Glyma.02G280800, Glyma.02G288000, Glyma.02G296500, Glyma.02G297800, Glyma.02G305700, Glyma.02G310000, Glyma.03G001700, Glyma.03G017200, Glyma.03G034200, Glyma.03G046400, Glyma.03G065800, Glyma.03G088800, Glyma.03G097000, Glyma.03G114400, Glyma.03G124300, Glyma.03G169400, Glyma.03G195000, Glyma.03G201900,
Glyma.03G206000, Glyma.03G207100, Glyma.03G212100, Glyma.03G212300, Glyma.03G215100, Glyma.03G226200, Glyma.03G239000, Glyma.03G241600, Glyma.03G241800, Glyma.03G258800, Glyma.03G259000, Glyma.03G264100, Glyma.03G264600, Glyma.04G002200, Glyma.04G007700, Glyma.04G015500, Glyma.04G016900, Glyma.04G038900, Glyma.04G043100, Glyma.04G043500, Glyma.04G047500, Glyma.04G048800, Glyma.04G052200, Glyma.04G055100, Glyma.04G087300,
Glyma.04G088000, Glyma.04G094400, Glyma.04G103900, Glyma.04G109500, Glyma.04G114300, Glyma.04G138500, Glyma.04G158600, Glyma.04G173100, Glyma.04G175400, Glyma.04G183400, Glyma.04G190600, Glyma.04G193900, Glyma.04G195700, Glyma.04G200100, Glyma.04G208200, Glyma.04G210200, Glyma.04G210700, Glyma.04G215800, Glyma.04G232500, Glyma.04G233300, Glyma.04G233700, Glyma.04G236700, Glyma.04G236800, Glyma.04G246600, Glyma.04G249700,
Glyma.04G251800, Glyma.04G254500, Glyma.05G009400, Glyma.05G012700, Glyma.05G013300, Glyma.05G021300, Glyma.05G026000, Glyma.05G046300, Glyma.05G049300, Glyma.05G049800, Glyma.05G053200, Glyma.05G064300, Glyma.05G074200, Glyma.05G079200, Glyma.05G082600, Glyma.05G094800, Glyma.05G098800, Glyma.05G116800, Glyma.05G159700, Glyma.05G198600, Glyma.05G219300, Glyma.05G220900, Glyma.05G229000, Glyma.05G233000, Glyma.05G233500,
Glyma.05G244800, Glyma.06G007500, Glyma.06G025800, Glyma.06G033300, Glyma.06G048400, Glyma.06G055600, Glyma.06G059700, Glyma.06G078400, Glyma.06G089800, Glyma.06G096200, Glyma.06G107600, Glyma.06G110700, Glyma.06G114000, Glyma.06G116100, Glyma.06G119700, Glyma.06G120900, Glyma.06G123200, Glyma.06G124300, Glyma.06G127500, Glyma.06G127600, Glyma.06G130300, Glyma.06G131100, Glyma.06G131200, Glyma.06G131500, Glyma.06G132000,
Glyma.06G136400, Glyma.06G138100, Glyma.06G144300, Glyma.06G162400, Glyma.06G170100, Glyma.06G171400, Glyma.06G175500, Glyma.06G182800, Glyma.06G201800, Glyma.06G204900, Glyma.06G217700, Glyma.06G230200, Glyma.06G275400, Glyma.06G275600, Glyma.06G283600, Glyma.06G285900, Glyma.06G294500, Glyma.06G295300, Glyma.06G324100, Glyma.06G324200, Glyma.07G008500, Glyma.07G017400, Glyma.07G021700, Glyma.07G028800, Glyma.07G043000,
Glyma.07G050600, Glyma.07G058400, Glyma.07G060400, Glyma.07G079200, Glyma.07G081200, Glyma.07G086500, Glyma.07G107600, Glyma.07G136700, Glyma.07G163900, Glyma.07G189000, Glyma.07G190100, Glyma.07G210600, Glyma.07G212100, Glyma.07G213000, Glyma.07G232400, Glyma.07G237200, Glyma.07G241900, Glyma.07G248800, Glyma.07G259300, Glyma.08G019300, Glyma.08G021800, Glyma.08G026300, Glyma.08G040400, Glyma.08G040800, Glyma.08G052400,
Glyma.08G088000, Glyma.08G117400, Glyma.08G131400, Glyma.08G148800, Glyma.08G158300, Glyma.08G165700, Glyma.08G168700, Glyma.08G181600, Glyma.08G184400, Glyma.08G202600, Glyma.08G215300, Glyma.08G223400, Glyma.08G246400, Glyma.08G247300, Glyma.08G256300, Glyma.08G258400, Glyma.08G260500, Glyma.08G276500, Glyma.08G289300, Glyma.08G294600, Glyma.08G297900, Glyma.08G298800, Glyma.08G299200, Glyma.08G309700, Glyma.08G333700,
Glyma.08G335900, Glyma.08G349700, Glyma.08G366600, Glyma.09G012400, Glyma.09G015900, Glyma.09G068000, Glyma.09G071600, Glyma.09G073200, Glyma.09G081400, Glyma.09G081600, Glyma.09G091000, Glyma.09G093600, Glyma.09G099700, Glyma.09G139500, Glyma.09G165200, Glyma.09G168300, Glyma.09G169500, Glyma.09G183700, Glyma.09G190500, Glyma.09G190600, Glyma.09G192000, Glyma.09G202100, Glyma.09G205700, Glyma.09G207200, Glyma.09G212100,
Glyma.09G214300, Glyma.09G240000, Glyma.09G240900, Glyma.09G286200, Glyma.10G003400, Glyma.10G014700, Glyma.10G017100, Glyma.10G023100, Glyma.10G024300, Glyma.10G026200, Glyma.10G026800, Glyma.10G027000, Glyma.10G032600, Glyma.10G034400, Glyma.10G038800, Glyma.10G039700, Glyma.10G055800, Glyma.10G057800, Glyma.10G079400, Glyma.10G086800, Glyma.10G090400, Glyma.10G093900, Glyma.10G099200, Glyma.10G102800, Glyma.10G123900,
Glyma.10G124500, Glyma.10G159200, Glyma.10G178900, Glyma.10G179100, Glyma.10G186400, Glyma.10G196500, Glyma.10G198300, Glyma.10G203800, Glyma.10G219800, Glyma.10G220700, Glyma.10G224900, Glyma.10G227200, Glyma.10G235100, Glyma.10G240700, Glyma.10G240900, Glyma.10G245500, Glyma.10G250500, Glyma.10G265100, Glyma.10G276500, Glyma.10G278000, Glyma.10G292200, Glyma.11G004400, Glyma.11G004500, Glyma.11G014100, Glyma.11G016100,
Glyma.11G026100, Glyma.11G034400, Glyma.11G036800, Glyma.11G039200, Glyma.11G044500, Glyma.11G050900, Glyma.11G051300, Glyma.11G052600, Glyma.11G056200, Glyma.11G056300, Glyma.11G059000, Glyma.11G061000, Glyma.11G062800, Glyma.11G068200, Glyma.11G072300, Glyma.11G073300, Glyma.11G079700, Glyma.11G085100, Glyma.11G085700, Glyma.11G088400, Glyma.11G088800, Glyma.11G093200, Glyma.11G097000, Glyma.11G097300, Glyma.11G106900,
Glyma.11G111700, Glyma.11G117300, Glyma.11G123000, Glyma.11G128300, Glyma.11G134800, Glyma.11G135000, Glyma.11G135200, Glyma.11G139000, Glyma.11G140300, Glyma.11G154700, Glyma.11G164300, Glyma.11G164400, Glyma.11G172800, Glyma.11G215700, Glyma.11G228100, Glyma.11G233500, Glyma.11G237900, Glyma.11G239000, Glyma.11G244500, Glyma.12G025000, Glyma.12G025100, Glyma.12G027800, Glyma.12G047800, Glyma.12G058600, Glyma.12G066700,
Glyma.12G110400, Glyma.12G122100, Glyma.12G128600, Glyma.12G129800, Glyma.12G130000, Glyma.12G139200, Glyma.12G147300, Glyma.12G163800, Glyma.12G172300, Glyma.12G174800, Glyma.12G178200, Glyma.12G180500, Glyma.12G180800, Glyma.12G195900, Glyma.12G206300, Glyma.12G208600, Glyma.12G213400, Glyma.12G221300, Glyma.12G225500, Glyma.12G225900, Glyma.12G226600, Glyma.13G001400, Glyma.13G024100, Glyma.13G030700, Glyma.13G060800,
Glyma.13G068000, Glyma.13G084900, Glyma.13G098100, Glyma.13G106800, Glyma.13G107900, Glyma.13G120800, Glyma.13G125200, Glyma.13G126200, Glyma.13G126400, Glyma.13G126500, Glyma.13G129700, Glyma.13G132100, Glyma.13G132400, Glyma.13G140900, Glyma.13G141700, Glyma.13G151200, Glyma.13G182700, Glyma.13G193600, Glyma.13G199300, Glyma.13G206000, Glyma.13G212600, Glyma.13G227200, Glyma.13G236400, Glyma.13G247000, Glyma.13G247200,
Glyma.13G258600, Glyma.13G259800, Glyma.13G274100, Glyma.13G275000, Glyma.13G278400, Glyma.13G285800, Glyma.13G288300, Glyma.13G293200, Glyma.13G293300, Glyma.13G299900, Glyma.13G316100, Glyma.13G320300, Glyma.13G324800, Glyma.13G328300, Glyma.14G007300, Glyma.14G010000, Glyma.14G015800, Glyma.14G015900, Glyma.14G035200, Glyma.14G037300, Glyma.14G055200, Glyma.14G058300, Glyma.14G067700, Glyma.14G075300, Glyma.14G087600,
Glyma.14G088400, Glyma.14G090700, Glyma.14G099100, Glyma.14G112500, Glyma.14G142900, Glyma.14G152500, Glyma.14G170300, Glyma.14G188500, Glyma.14G210800, Glyma.14G215800, Glyma.14G219700, Glyma.15G001100, Glyma.15G004600, Glyma.15G025500, Glyma.15G045500, Glyma.15G051000, Glyma.15G060200, Glyma.15G060400, Glyma.15G077300, Glyma.15G079700, Glyma.15G088500, Glyma.15G091900, Glyma.15G095800, Glyma.15G100000, Glyma.15G101200,
Glyma.15G106500, Glyma.15G110700, Glyma.15G111000, Glyma.15G117000, Glyma.15G120900, Glyma.15G121700, Glyma.15G126300, Glyma.15G136600, Glyma.15G184600, Glyma.15G200100, Glyma.15G202600, Glyma.15G205800, Glyma.15G231900, Glyma.15G237600, Glyma.15G241700, Glyma.15G248200, Glyma.15G250100, Glyma.15G258500, Glyma.15G261300, Glyma.15G272600, Glyma.15G272900, Glyma.16G005200, Glyma.16G009200, Glyma.16G018400, Glyma.16G029000,
Glyma.16G041200, Glyma.16G052500, Glyma.16G052600, Glyma.16G066200, Glyma.16G070000, Glyma.16G082500, Glyma.16G085600, Glyma.16G093300, Glyma.16G093800, Glyma.16G108800, Glyma.16G140800, Glyma.16G142100, Glyma.16G152800, Glyma.16G155300, Glyma.16G166900, Glyma.16G179400, Glyma.16G186900, Glyma.16G203800, Glyma.16G217900, Glyma.17G010500, Glyma.17G010900, Glyma.17G025500, Glyma.17G043300, Glyma.17G048900, Glyma.17G059800,
Glyma.17G073300, Glyma.17G075000, Glyma.17G099200, Glyma.17G109500, Glyma.17G111400, Glyma.17G122200, Glyma.17G123600, Glyma.17G144900, Glyma.17G146100, Glyma.17G164800, Glyma.17G167800, Glyma.17G203300, Glyma.17G212100, Glyma.17G212900, Glyma.17G236700, Glyma.17G238700, Glyma.17G240700, Glyma.17G255000, Glyma.17G258700, Glyma.17G262000, Glyma.17G262100, Glyma.18G001300, Glyma.18G006400, Glyma.18G018500, Glyma.18G019400,
Glyma.18G023500, Glyma.18G033200, Glyma.18G035000, Glyma.18G040700, Glyma.18G040900, Glyma.18G044200, Glyma.18G066500, Glyma.18G104200, Glyma.18G111500, Glyma.18G116600, Glyma.18G123800, Glyma.18G135000, Glyma.18G144100, Glyma.18G156000, Glyma.18G166600, Glyma.18G206800, Glyma.18G216100, Glyma.18G223600, Glyma.18G238400, Glyma.18G246600, Glyma.18G259400, Glyma.18G267200, Glyma.19G007900, Glyma.19G008900, Glyma.19G015500,
Glyma.19G025700, Glyma.19G060800, Glyma.19G068300, Glyma.19G076000, Glyma.19G096900, Glyma.19G097000, Glyma.19G120100, Glyma.19G122700, Glyma.19G127400, Glyma.19G134600, Glyma.19G142000, Glyma.19G145400, Glyma.19G161200, Glyma.19G161700, Glyma.19G173400, Glyma.19G179500, Glyma.19G209200, Glyma.19G209400, Glyma.19G211700, Glyma.19G223700, Glyma.19G234100, Glyma.19G238900, Glyma.19G247600, Glyma.19G263600, Glyma.20G020600,
Glyma.20G020700, Glyma.20G033500, Glyma.20G036400, Glyma.20G041500, Glyma.20G056800, Glyma.20G061000, Glyma.20G069000, Glyma.20G087200, Glyma.20G094700, Glyma.20G095000, Glyma.20G107000, Glyma.20G107600, Glyma.20G123800, Glyma.20G128400, Glyma.20G130200, Glyma.20G143200, Glyma.20G149100, Glyma.20G151400, Glyma.20G156500, Glyma.20G159200, Glyma.20G165800, Glyma.20G174000, Glyma.20G179000, Glyma.20G186800, Glyma.20G189500,
Glyma.20G193500, Glyma.20G193700, Glyma.20G198000, Glyma.20G200100, Glyma.20G218900, Glyma.20G247400, Glyma.U020900, Glyma.U027900, Glyma.U031900
